External stimuli response > toxic compounds > arsenic > vacuolar sequestration > glutathione S-conjugate transporter
Quercus lobata, MapMan bin assignment (PLAZA 5.0)

Identifier: 26.7.2.4.1
Parent bin: External stimuli response > toxic compounds > arsenic > vacuolar sequestration

Genes assigned to this bin (3):
- LOC115991185 (ABC transporter C family member 2-like)
- LOC115991729 (ABC transporter C family member 12-like)
- QL05p053953
